A KEGG organism pathway
Organism: Synechococcus sp. CB0101 (Prokaryotes > Bacteria > Cyanobacteriota > Synechococcus)
Projected from a reference pathway through KEGG orthologs, so not all of it need apply to this organism.

Genes:
CB0101_08875: HlyD family efflux transporter periplasmic adaptor subunit [K11003]
CB0101_08880: ATP-binding cassette domain-containing protein [K11004]
secD (CB0101_03420): protein translocase subunit SecD [K03072]
secF (CB0101_03415): protein translocase subunit SecF [K03074]
secE (CB0101_07325): preprotein translocase subunit SecE [K03073]
secG (CB0101_06690): preprotein translocase subunit SecG [K03075]
secY (CB0101_10750): preprotein translocase subunit SecY [K03076]
yidC (CB0101_13470): membrane protein insertase YidC [K03217]
secA (CB0101_08945): preprotein translocase subunit SecA [K03070; EC 7.4.2.8]
ftsY (CB0101_08500): signal recognition particle-docking protein FtsY [K03110]
CB0101_06075: signal recognition particle protein [K03106; EC 3.6.5.4]
CB0101_09800: TatA/E family twin arginine-targeting protein translocase [K03116]
tatC (CB0101_13195): twin-arginine translocase subunit TatC [K03118]

Name of this pathway: Bacterial secretion system - Synechococcus sp. CB0101
KEGG pathway sync03070
Class: Environmental Information Processing > Membrane transport
